GDP-alpha-D-mannose biosynthesis in Wenzhouxiangella limi

Class: Nucleotide-sugar biosynthesis. Proteins placed by automatic annotation (unreviewed entries).

Sub-pathway: GDP-alpha-D-mannose from alpha-D-mannose 1-phosphate (GTP route)
Step 1 of 1: mannose-1-phosphate guanylyltransferase (EC 2.7.7.13). Genes: G3I74_13495 (A0A845VA07)
  alpha-D-mannose 1-phosphate + GTP + H(+) = GDP-alpha-D-mannose + diphosphate [RHEA:15229]
